# Mismatch repair - Pteropus vampyrus (large flying fox)
KEGG pathway pvp03430
Organism: Pteropus vampyrus (large flying fox) (Eukaryotes > Animals > Mammals > Chiroptera)
The steps and any description are KEGG's general ones. This genome's genes are matched to them by orthology.
Class: Genetic Information Processing > Replication and repair

Genes:
  105301780: DNA polymerase delta catalytic subunit [K02327; EC 2.7.7.7]
  POLD2 (105308745): DNA polymerase delta subunit 2 [K02328]
  SSBP1 (105291600): single-stranded DNA-binding protein, mitochondrial [K03111]
  POLD3 (105303630): DNA polymerase delta subunit 3 [K03504]
  POLD4 (105309921): DNA polymerase delta subunit 4 [K03505]
  PCNA (105299404): proliferating cell nuclear antigen [K04802]
  RPA1 (105291850): replication protein A 70 kDa DNA-binding subunit isoform X1 [K07466]
  MLH1 (105288725): DNA mismatch repair protein Mlh1 [K08734]
  MSH2 (105292910): DNA mismatch repair protein Msh2 [K08735]
  MSH3 (105303754): DNA mismatch repair protein Msh3 isoform X1 [K08736]
  MSH6 (105292907): DNA mismatch repair protein Msh6 [K08737]
  MLH3 (105299219): DNA mismatch repair protein MLH3 [K08739]
  105288711: replication factor A2 [K10739]
  RPA2 (105290689): replication protein A 32 kDa subunit [K10739]
  RPA3 (105294089): replication protein A 14 kDa subunit isoform X1 [K10740]
  RPA4 (111746329): LOW QUALITY PROTEIN: replication protein A 30 kDa subunit [K10741]
  EXO1 (105305405): exonuclease 1 [K10746; EC 3.1.-.-]
  LIG1 (105304204): DNA ligase 1 [K10747; EC 6.5.1.1, 6.5.1.6, 6.5.1.7]
  RFC1 (105295914): replication factor C subunit 1 isoform X4 [K10754]
  RFC2 (105299670): replication factor C subunit 2 isoform X1 [K10755]
  RFC4 (105307810): replication factor C subunit 4 [K10755]
  RFC5 (105289261): replication factor C subunit 5 [K10756]
  105293309: replication factor C subunit 3/5 [K10756]
  PMS2 (105294579): DNA mismatch repair protein PMS2 [K10858]
